Clostridium botulinum CFSAN034202

Carbohydrate-active enzymes of this genome, by CAZy family (locus or protein name [GenBank protein]).
Taxonomy ID: 1491
Lineage: cellular organisms; Bacteria; Bacillati; Bacillota; Clostridia; Eubacteriales; Clostridiaceae; Clostridium; group; Clostridium botulinum
Glycoside Hydrolases (GH) in 30 proteins; GlycosylTransferases (GT) in 33 proteins; Carbohydrate Esterases (CE) in 7 proteins; Carbohydrate-Binding Modules (CBM) in 12 proteins

GH1
  AGE31_18645 (fragment) [AXG97732.1]
  AGE31_08765 [AXG95768.1]
  AGE31_07095 [AXG95452.1]
GH4
  AGE31_12090 [AXG96366.1]
  AGE31_12040 [AXG96358.1]
  AGE31_15350 [AXG96929.1]
  AGE31_12285 [AXG96402.1]
  AGE31_11990 [AXG96348.1]
GH13
  AGE31_04725 [AXG95008.1]
  AGE31_03120 (TreC) [AXG94716.1]
GH14+CBM20
  AGE31_07090 [AXG95451.1]
GH18
  AGE31_18625 [AXG97520.1]
  AGE31_09545 [AXG95901.1]
GH18+CBM12
  AGE31_07815 [AXG95591.1]
GH18+CBM5+CBM5
  AGE31_07670 [AXG95565.1]
GH23
  AGE31_17330 [AXG97282.1]
  AGE31_15855 [AXG97024.1]
GH25
  AGE31_09345 [AXG95866.1]
GH30
  AGE31_07105 [AXG95454.1]
GH73
  AGE31_16800 [AXG97722.1]
  AGE31_04235 [AXG94917.1]
GH113
  AGE31_06270 [AXG95299.1]
GH170
  AGE31_05930 [AXG95238.1]
  AGE31_15380 [AXG96935.1]
GHnc
  AGE31_16810 [AXG97181.1]
  AGE31_18870 [AXG97567.1]
  AGE31_05690 [AXG95192.1]
GT2
  AGE31_02795 [AXG94658.1]
  AGE31_02810 [AXG94661.1]
  AGE31_02815 [AXG94662.1]
  AGE31_00785 [AXG94295.1]
  AGE31_04070 [AXG94885.1]
  AGE31_00375 [AXG94221.1]
  AGE31_06280 [AXG95301.1]
  AGE31_02635 [AXG94633.1]
  AGE31_11950 [AXG96340.1]
GT2+GT4
  AGE31_02630 [AXG94632.1]
GT4
  AGE31_16865 [AXG97192.1]
  AGE31_16875 [AXG97194.1]
  AGE31_16880 [AXG97195.1]
  AGE31_16855 [AXG97190.1]
  AGE31_12935 [AXG96523.1]
  AGE31_14030 [AXG96693.1]
  AGE31_12960 [AXG96528.1]
GT26
  AGE31_16900 [AXG97199.1]
GT28
  AGE31_18975 [AXG97586.1]
  AGE31_12865 [AXG96509.1]
GT51
  AGE31_16950 [AXG97208.1]
GT84+GH189+GH94
  AGE31_15490 [AXG96956.1]
GT100
  AGE31_00020 [AXG94152.1]
GT111
  AGE31_00015 [AXG94151.1]
GT119
  AGE31_05425 (SpovE) [AXG95142.1]
  AGE31_10205 [AXG96021.1]
  AGE31_17425 [AXG97298.1]
  AGE31_15165 [AXG96893.1]
GT121
  AGE31_16870 [AXG97193.1]
GT132
  AGE31_16845 [AXG97188.1]
GTnc
  AGE31_16850 [AXG97189.1]
  AGE31_00030 (PseG) [AXG94154.1]
CE4
  AGE31_18785 [AXG97550.1]
  AGE31_16905 (PdaA) [AXG97200.1]
  AGE31_16540 (PdaB) [AXG97135.1]
  AGE31_18895 [AXG97572.1]
  AGE31_11685 [AXG96287.1]
  AGE31_12360 [AXG96417.1]
CE9
  AGE31_18615 (NagA) [AXG97518.1]
CBM5
  AGE31_02605 [AXG94627.1]
CBM50
  AGE31_17730 [AXG97353.1]
  AGE31_05790 [AXG95212.1]
  AGE31_04290 [AXG94928.1]
  AGE31_12915 [AXG96519.1]
  AGE31_06515 [AXG95344.1]
CBM50+CBM50+GH18
  AGE31_07045 [AXG95442.1]
CBMnc+CBM13
  AGE31_09135 [AXG95830.1]